# RNA biosynthesis > transcriptional regulation > NF-Y transcription factor complex > component NF-YC

Organism: Helianthus annuus
Source: MapMan bin assignment (PLAZA 5.0)

Genes assigned to this bin (9):
- HanXRQChr03g0086551
- HanXRQChr05g0155141
- HanXRQChr08g0236821
- HanXRQChr09g0247811
- HanXRQChr10g0310981
- HanXRQChr12g0359321
- HanXRQChr13g0401251
- HanXRQChr13g0416521
- HanXRQChr14g0446411

Identifier: 15.5.49.3
Parent bin: RNA biosynthesis > transcriptional regulation > NF-Y transcription factor complex
